ITGA11: predicted functional interactions
Reactome functional interaction network. Organism: Homo sapiens.

ITGA11 has a predicted functional interaction (classifier score) with ITGA10 (0.89), ITGA7 (0.88), VCAN (0.91).